Clusters of the STRING functional association network
Organism: Campylobacter fetus subsp. fetus

IMP metabolic process: purH, purF, purN, purM, purC, purS, purQ, purE, purL, purD
IMP metabolic process: purH, purF, purN, purM, purD
GMP metabolic process, and AMP salvage: CZE49874.1, gmk, guaB, guaA, apt
De novo UMP biosynthetic process: carA, carB, pyrB, pyrC_1, pyrE, pyrF, pyrD
One-carbon metabolism, and Formyl transferase: purU, fmt, nusB, glyA, rpiB, folD
Mixed, incl. Chaperone, and Ankyrin repeats: CZE49961.1, CZE49996.1, CZE50095.1, CZE50096.1, CZE50111.1, CZE50124.1, grpE, dnaK, dsbD, CZE50144.1, katA, lon, CZE50220.1, tsaA, trxB, trx, msrAB1, lolA, CZE50804.1, tyrP, mucD, cbpA, glnR, CZE50826.1, fabG_2, ntcA, CZE51087.1, CZE51088.1, clpB, htpG, yhaI, CZE51121.1, CZE51122.1, tlpA, CZE51178.1, alaS, CZE51242.1, groEL, groES, djlA_2, dnaJ, yajL, CZE51500.1, hslV, hslU, CZE51514.1
Mixed, incl. Chaperone, and Cytochrome complex assembly: CZE49996.1, CZE50111.1, CZE50124.1, grpE, dnaK, dsbD, lon, CZE50220.1, tsaA, trxB, trx, msrAB1, lolA, CZE50804.1, tyrP, cbpA, glnR, CZE50826.1, clpB, htpG, yhaI, CZE51121.1, CZE51122.1, tlpA, groEL, groES, djlA_2, dnaJ, yajL, CZE51500.1, hslV, hslU
Mixed, incl. Chaperone, and Cytochrome complex assembly: CZE50124.1, grpE, dnaK, dsbD, lon, CZE50220.1, tsaA, trxB, trx, msrAB1, lolA, CZE50804.1, tyrP, cbpA, glnR, CZE50826.1, clpB, htpG, tlpA, groEL, groES, djlA_2, dnaJ, hslV, hslU
Chaperone, and Proteolysis involved in protein catabolic process: CZE50124.1, grpE, dnaK, lon, lolA, CZE50804.1, tyrP, clpB, htpG, groEL, groES, djlA_2, dnaJ, hslV, hslU
Stress response, and Peptidase complex: CZE50124.1, grpE, dnaK, lon, htpG, groEL, groES, dnaJ, hslV, hslU
Unfolded protein binding: dnaK, htpG, groEL, groES, dnaJ
Cytochrome complex assembly, and Thioredoxin domain: dsbD, CZE50220.1, tsaA, trxB, trx, msrAB1, tlpA
Mixed, incl. Rhodanese Homology Domain, and Peptidyl-proline modification: CZE49996.1, CZE50111.1, CZE51121.1, CZE51122.1, yajL, CZE51500.1
Mixed, incl. Helix_turn_helix, cAMP Regulatory protein, and Ankyrin repeats: CZE49961.1, CZE50144.1, katA, mucD, fabG_2, ntcA, CZE51178.1, alaS, CZE51242.1, CZE51514.1
Ankyrin repeats, and DHHA1 domain: CZE50144.1, CZE51178.1, alaS, CZE51242.1, CZE51514.1
Catalytic activity, acting on DNA, and Riboflavin metabolic process: recA, topA, uvrD_1, cmoB, cmoA, ribF, blc, rrmJ, ligA_1, folP, CZE50156.1, CZE50157.1, ssb, CZE50168.1, polC, pcrA, CZE50241.1, polA, uvrA, folB, xseA, folE, ribD, folK, gyrA, CZE50531.1, CZE50532.1, cstA, CZE50534.1, ribE, ribA, rpsQ_2, dnaG, gyrB, dnaN, dnaA, ruvC, CZE50802.1, ribBA, dinB, ruvB, ribH, ligA_2, dnaX, ruvA, uvrB, dnaE, CZE51253.1, dnaB, recR, uvrC, uvrD_2
Catalytic activity, acting on DNA, and Nucleoid: recA, topA, uvrD_1, ssb, CZE50168.1, polC, pcrA, CZE50241.1, polA, uvrA, xseA, gyrA, CZE50531.1, CZE50532.1, cstA, CZE50534.1, rpsQ_2, dnaG, gyrB, dnaN, ruvC, CZE50802.1, dinB, ruvB, ligA_2, dnaX, ruvA, uvrB, dnaE, CZE51253.1, dnaB, recR, uvrC, uvrD_2
Catalytic activity, acting on DNA, and Nucleoid: recA, topA, uvrD_1, ssb, CZE50168.1, polC, pcrA, CZE50241.1, polA, uvrA, xseA, rpsQ_2, dnaG, dnaN, ruvC, CZE50802.1, dinB, ruvB, ligA_2, dnaX, ruvA, uvrB, dnaE, CZE51253.1, dnaB, recR, uvrC, uvrD_2
Homologous recombination, and Nucleotide excision repair: recA, topA, uvrD_1, ssb, CZE50168.1, polC, pcrA, CZE50241.1, polA, uvrA, dnaG, dnaN, CZE50802.1, dinB, ligA_2, dnaX, uvrB, dnaE, CZE51253.1, dnaB, recR, uvrC, uvrD_2
DNA-directed DNA polymerase activity, and Nucleotide excision repair: recA, topA, uvrD_1, ssb, CZE50168.1, polC, pcrA, polA, uvrA, dnaN, CZE50802.1, dinB, ligA_2, dnaX, uvrB, dnaE, uvrC, uvrD_2
DNA-directed DNA polymerase activity, and TOPRIM domain: topA, ssb, CZE50168.1, polC, polA, dnaN, dinB, ligA_2, dnaX, dnaE
DNA polymerase complex, and TOPRIM domain: topA, ssb, CZE50168.1, dnaX, dnaE
DNA excision, and UvrD/REP helicase N-terminal domain: recA, pcrA, uvrA, uvrB, uvrC, uvrD_2
DNA catabolic process, and Holliday junction helicase complex: xseA, rpsQ_2, ruvC, ruvB, ruvA
Mixed, incl. DNA topoisomerase, type IIA-like domain superfamily, and Response to starvation: gyrA, CZE50531.1, CZE50532.1, cstA, CZE50534.1, gyrB
Mixed, incl. Riboflavin metabolic process, and Folic acid-containing compound metabolic process: cmoB, cmoA, ribF, blc, rrmJ, ligA_1, folP, CZE50156.1, CZE50157.1, folB, folE, ribD, folK, ribE, ribA, dnaA, ribBA, ribH
Riboflavin metabolic process: ribD, ribE, ribA, ribBA, ribH
Mixed, incl. DNA ligase activity, and DNA polymerase complex: ribF, blc, rrmJ, ligA_1, CZE50156.1
Mixed, incl. Prohibitin homologues, and 2-deoxyribonucleotide metabolic process: dcd, CZE50038.1, CZE50378.1, thyX, CZE51073.1, speA, hisS, tmk, coaD, CZE51082.1, gluP, CZE51084.1, CZE51085.1, recG, CZE51284.1, qmcA, ftsH3
Mixed, incl. Arginine and proline metabolism, and Cytidylyltransferase-like: CZE51073.1, speA, hisS, coaD, CZE51082.1, CZE51084.1, CZE51085.1
Mixed, incl. Prohibitin homologues, and FtsH Extracellular: CZE50038.1, CZE50378.1, gluP, recG, CZE51284.1, qmcA, ftsH3
Carbon metabolism, and Lactate metabolic process: dcuA_1, aspA_1, tkt, eno, gltA, maeB, fumA, ttdA_2, nifJ, glmU, CZE50041.1, fbaA, rpe, tal, CZE50346.1, CZE50457.1, glmM, prs, lutA_1, vfr, lpd, gabD, puuE, CZE50849.1, frdC, frdA, frdB, glmS, tpiA, pgk, gap, gpmI, pabC, icd2, sucC, sucD, oorD, oorA, oorB, oorC, fldA_2, ubiB, CZE51065.1, ackA, pta, CZE51089.1, CZE51093.1, CZE51094.1, CZE51096.1, pgi, galU, CZE51274.1, pyk, algC, CZE51460.1, CZE51478.1, lutB, lutA_2, lctP, fumC
Mixed, incl. Citrate cycle (TCA cycle), and Lactate metabolic process: dcuA_1, aspA_1, gltA, maeB, fumA, ttdA_2, nifJ, CZE50041.1, CZE50346.1, CZE50457.1, lutA_1, vfr, gabD, puuE, CZE50849.1, frdC, frdA, frdB, pabC, icd2, sucC, sucD, oorD, oorA, oorB, oorC, fldA_2, ubiB, CZE51065.1, ackA, pta, CZE51089.1, CZE51093.1, CZE51094.1, CZE51096.1, CZE51274.1, CZE51478.1, lutB, lutA_2, lctP, fumC
Citrate cycle (TCA cycle): gltA, maeB, fumA, ttdA_2, nifJ, CZE50849.1, frdC, frdA, frdB, pabC, icd2, sucC, sucD, oorD, oorA, oorB, oorC, fldA_2, CZE51089.1, CZE51093.1, CZE51094.1, fumC
Citrate cycle (TCA cycle): gltA, maeB, fumA, ttdA_2, CZE50849.1, frdC, frdA, frdB, sucC, sucD, CZE51089.1, CZE51093.1, CZE51094.1, fumC
Tricarboxylic acid cycle, and 3Fe-4S: gltA, frdA, frdB, sucC, sucD, fumC
Butanoate metabolism: CZE50849.1, frdC, CZE51089.1, CZE51093.1, CZE51094.1
Thiamin diphosphate-binding fold, and Pyruvate-flavodoxin oxidoreductase, central domain: nifJ, oorD, oorA, oorB, oorC
Mixed, incl. Lactate metabolic process, and acetyl-CoA metabolic process: CZE50041.1, CZE50346.1, CZE50457.1, lutA_1, vfr, gabD, puuE, ubiB, CZE51065.1, ackA, pta, CZE51096.1, CZE51274.1, CZE51478.1, lutB, lutA_2, lctP
Mixed, incl. Lactate metabolic process, and Cysteine-rich domain: CZE50041.1, CZE50346.1, CZE50457.1, lutA_1, gabD, puuE, CZE51096.1, CZE51274.1, CZE51478.1, lutB, lutA_2, lctP
